A KEGG organism pathway
Organism: Advenella kashmirensis (Prokaryotes > Bacteria > Betaproteobacteria > Advenella)
Derived from the reference map by orthology, which does not show that the pathway is active here.

Genes
TKWG_19030: RNA pyrophosphohydrolase [K08311; EC 3.6.1.-]
TKWG_09760: ribonuclease E [K08300; EC 3.1.26.12]
eno (TKWG_15880): enolase [K01689; EC 4.2.1.11]
TKWG_17355: polynucleotide phosphorylase/polyadenylase [K00962; EC 2.7.7.8]
TKWG_18260: ATP-dependent RNA helicase [K11927; EC 5.6.2.7]
TKWG_18390: ATP-dependent DNA helicase [K03654; EC 5.6.2.4]
dnaK (TKWG_17835): molecular chaperone DnaK [K04043]
groEL (TKWG_20085): chaperonin GroEL [K04077; EC 5.6.1.7]
hfq (TKWG_13425): RNA-binding protein Hfq [K03666]
TKWG_03760: UDP-galactose-lipid carrier transferase [K22468; EC 2.7.4.34]
TKWG_08270: poly(A) polymerase [K00970; EC 2.7.7.19]

This pathway is RNA degradation - Advenella kashmirensis.
KEGG pathway aka03018
Class: Genetic Information Processing > Folding, sorting and degradation

The correct processing, quality control and turnover of cellular RNA molecules are critical to many aspects in the expression of genetic information. In eukaryotes, two major pathways of mRNA decay exist and both pathways are initiated by poly(A) shortening of the mRNA. In the 5' to 3' pathway, this is followed by decapping which then permits the 5' to 3' exonucleolytic degradation of transcripts. In the 3' to 5' pathway, the exosome, a large multisubunit complex, plays a key role. The exosome exists in archaeal cells, too. In bacteria, endoribonuclease E, a key enzyme involved in RNA decay and processing, organizes a protein complex called degradosome. RNase E or R interacts with the phosphate-dependent exoribonuclease polynucleotide phosphorylase, DEAD-box helicases, and additional factors in the RNA-degrading complex.
